A KEGG organism pathway
Organism: Actinomyces sp. Chiba101 (Prokaryotes > Bacteria > Actinomycetota > Actinomyces)
The steps and any description are KEGG's general ones. This genome's genes are matched to them by orthology.

Reactions
- Ubiquinone + NADH + H+ => Ubiquinol + NAD+. Ubiquinone + NADH + H+ + 4 H+ <=> Ubiquinol + NAD+ + 4 H+ (R11945, EC 7.1.1.2). Catalysed by NADH-quinone oxidoreductase subunit B: CHIBA101_2050.

Other genes on the map
- CHIBA101_2051: NADH dehydrogenase subunit
- CHIBA101_2049: NADH dehydrogenase I,

Name of this pathway: Oxidative phosphorylation - Actinomyces sp. Chiba101
KEGG pathway actc00190
Class: Metabolism > Energy metabolism

Modules complete in this genome
- NADH:quinone oxidoreductase, prokaryotes (M00144)
- F-type ATPase, prokaryotes and chloroplasts (M00157)
